MapMan bin: Protein translocation > chloroplast > inner envelope TIC translocation system > AAA-ATPase motor complex > FtsH12-FtsHi subcomplex > component *(FtsHi1)
Species: Solanum tuberosum
Database: MapMan bin assignment (Mercator4 v7, UniTato)
Identifier: 23.1.3.4.1.2
Parent bin: Protein translocation > chloroplast > inner envelope TIC translocation system > AAA-ATPase motor complex > FtsH12-FtsHi subcomplex

Genes assigned to this bin (1):
- Soltu.DM.08G029460
